EMBL GEMs Desulfosporosinus orientis DSM 765: Methylglyoxal Metabolism
Organism: Desulfosporosinus orientis DSM 765
5 reactions and 8 genes.
The model file names no subsystems; reactions are grouped by the subsystem or pathway that their identifiers have in BiGG, VMH, KEGG or MetaCyc, so a group may be only a fragment of its pathway.

- Dihydroxyacetone phosphate => Methylglyoxal + Phosphate in the cytosol. Methylglyoxal synthase (EC 4.2.3.3), encoded by WP_014185926.1 (can also be spontaneous).
- H+ + Methylglyoxal + NADPH => Acetol + NADP+ in the cytosol. Aldose reductase (methylglyoxal) (EC 1.1.1.-), encoded by WP_014183474.1 or WP_014183881.1.
- H+ + Methylglyoxal + NADH => D-Lactaldehyde + NAD+ in the cytosol. D-Lactaldehyde:NAD+ 1-oxidoreductase (EC 1.1.1.79), encoded by WP_014187165.1.
- Reduced glutathione + Methylglyoxal => (R)-S-Lactoylglutathione in the cytosol. Lactoylglutathione lyase (EC 4.4.1.5), encoded by WP_014187752.1.
- H2O + (R)-S-Lactoylglutathione => Reduced glutathione + H+ + D-Lactate in the cytosol. Hydroxyacylglutathione hydrolase (EC 3.1.2.6), encoded by WP_014183339.1 or WP_014183458.1 or WP_014184876.1.

Genes: WP_014183474.1, WP_014183881.1, WP_014183339.1, WP_014183458.1, WP_014184876.1, WP_014187165.1, WP_014187752.1, WP_014185926.1